Gut microbiome atlas model msp_0724: Cysteine and methionine metabolism
Organism: unclassified Sutterellaceae (metagenomic species pangenome msp_0724)
20 reactions.
The model file names no subsystems; reactions are grouped by the subsystem or pathway that their identifiers have in BiGG, VMH, KEGG or MetaCyc, so a group may be only a fragment of its pathway.

1. S-Adenosyl-L-homocysteine hydrolase, EC 3.3.1.1
   Adenosine + Homocysteine => H2O + S-Adenosyl-homocysteine  (cytosol)

2. S-Adenosyl-L-homocysteine homocysteinylribohydrolase, EC 3.2.2.9
   H2O + S-Adenosyl-homocysteine <=> Adenine + S-Ribosylhomocysteine  (cytosol)

3. serine O-acetyltransferase, EC 2.3.1.30
   Acetyl-CoA + L-Serine => CoA + O-Acetyl-L-serine  (cytosol)

4. O3-Acetyl-L-serine acetate-lyase (adding hydrogen sulfide), EC 2.5.1.47, 2.5.1.65, 4.2.99.8
   H2S + O-Acetyl-L-serine => Acetate + H+ + L-Cysteine  (cytosol)

5. L-Cysteine L-homocysteine-lyase (deaminating), EC 4.1.99.1, 4.4.1.1, 4.4.1.8
   H2O + L-Cysteine => NH3 + Pyruvate + H2S  (cytosol)

6. L-Cystine Lysteine-lyase (deaminating), EC 4.4.1.1, 4.4.1.8
   H2O + L-Cystine <=> NH3 + Pyruvate + Thiocysteine  (cytosol)

7. 3-sulfolactate bisulfite-lyase, EC 4.4.1.24
   3-Sulfolactate <=> Pyruvate + Sulfite  (cytosol)

8. 3-Mercaptopyruvate:cyanide sulfurtransferase, EC 2.8.1.2
   Sulfite + Mercaptopyruvate => Pyruvate + H+ + H2S2O3  (cytosol)

9. L-Cysteine:oxygen oxidoreductase, EC 1.13.11.20
   O2 + L-Cysteine => H+ + 3-Sulfinoalanine  (cytosol)

10. L-Cysteine:2-oxoglutarate aminotransferase, EC 2.6.1.3, 2.6.1.1
   2-Oxoglutarate + L-Cysteine <=> L-Glutamate + Mercaptopyruvate  (cytosol)

11. L-Cysteate:2-oxoglutarate aminotransferase, EC 2.6.1.1
   2-Oxoglutarate + L-Cysteate <=> L-Glutamate + 3-Sulfopyruvate  (cytosol)

12. 3-Sulfino-L-alanine:2-oxoglutarate aminotransferase, EC 2.6.1.1
   L-Glutamate + 3-Sulfinopyruvate => 2-Oxoglutarate + 3-Sulfinoalanine  (cytosol)

13. 2-keto-4-methylthiobutyrate transamination, EC 2.6.1.5, 2.6.1.57
   L-Glutamate + 4-methylthio 2-oxobutyrate <=> 2-Oxoglutarate + L-Methionine  (cytosol)

14. ATP:L-methione S-adenosyltransferase, EC 2.5.1.6
   H2O + ATP + L-Methionine <=> Phosphate + PPi + S-Adenosyl-L-methionine  (cytosol)

15. S-Adenosyl-L-methionine:L-homocysteine S-methyltransferase, EC 2.1.1.10
   S-Adenosyl-L-methionine + Homocysteine => S-Adenosyl-homocysteine + L-Methionine + H+  (cytosol)

16. L-Serine hydro-lyase (deaminating), EC 4.3.1.17
   L-Serine <=> H2O + Dehydroalanine  (cytosol)

17. Acetyl-CoA:L-homoserine O-acetyltransferase, EC 2.3.1.31
   Acetyl-CoA + L-Homoserine => CoA + O-Acetyl-L-homoserine  (cytosol)

18. D-Cysteine sulfide-lyase (deaminating), EC 4.4.1.15
   H2O + D-Cysteine => NH3 + Pyruvate + H2S  (cytosol)

19. 5-Methyltetrahydropteroyltri-L-glutamate:L-homocysteine, EC 2.1.1.14
   5-Methyltetrahydropteroyltri-L-glutamate + Homocysteine => L-Methionine + Tetrahydropteroyltri-L-glutamate  (cytosol)

20. L-cysteate bisulfite-lyase (deaminating), EC 4.4.1.25
   H2O + L-Cysteate => NH3 + Pyruvate + Sulfite  (cytosol)